Protein homeostasis > ubiquitin-proteasome system > ubiquitin-fold protein conjugation > UFM conjugation > substrate adaptor protein (DDRGK1)
Marchantia polymorpha, MapMan bin assignment (MapMan store resource 538)

Identifier: 19.2.2.6.5
Parent bin: Protein homeostasis > ubiquitin-proteasome system > ubiquitin-fold protein conjugation > UFM conjugation

Genes assigned to this bin (1):
- mapoly0114s0022
